A KEGG organism pathway
Organism: Streptomyces phytohabitans (Prokaryotes > Bacteria > Actinomycetota > Streptomyces)
The steps and any description are KEGG's general ones. This genome's genes are matched to them by orthology.
Only part of this genome's gene assignments is listed here.

Genes:
* rnc (ABXR15_06085): ribonuclease III [K03685; EC 3.1.26.3]
* orn (ABXR15_18115): oligoribonuclease [K13288; EC 3.1.-.-]

The pathway described above: Ribosome biogenesis in eukaryotes - Streptomyces phytohabitans
KEGG pathway spih03008
Class: Genetic Information Processing > Translation

Ribosomes are the cellular factories responsible for making proteins. In eukaryotes, ribosome biogenesis involves the production and correct assembly of four rRNAs and about 80 ribosomal proteins. It requires hundreds of factors not present in the mature particle. In the absence of these proteins, ribosome biogenesis is stalled and cell growth is terminated even under optimal growth conditions. The primary pre-rRNA transcript is assembled into the 90S pre-ribosome, which contains both 40S and 60S assembly factors. Within this complex, the pre-rRNA is cleaved. pre-60S ribosomes are subjected to several sequential processing steps in the nucleoplasm involving numerous assembly intermediates before it is exported to the cytoplasm and matured into the 60S ribosomal subunit. The pre-40S ribosome is matured to the small ribosomal subunit in the cytoplasm by cleavage.
